Redox Metabolism in Corynebacterium mustelae DSM 45274
Subsystem of EMBL GEMs Corynebacterium mustelae DSM 45274, a genome-scale metabolic model of Corynebacterium mustelae DSM 45274. It holds 7 reactions and 4 genes.
The model file names no subsystems; reactions are grouped by the subsystem or pathway that their identifiers have in BiGG, VMH, KEGG or MetaCyc, so a group may be only a fragment of its pathway.

1. Aldehyde dehydrogenase  formaldehyde  NAD, EC 1.2.1.46
   Formaldehyde + H2O + Nicotinamide adenine dinucleotide → Formate + 2 H+ + Nicotinamide adenine dinucleotide - reduced  (cytosol)
   Genes: WP_047261832.1

2. FORMCOAL
   ATP + Coenzyme A + Formate → AMP + Formyl-CoA + Diphosphate  (cytosol)

3. Formyl coa hydrolase, EC 3.1.2.10
   Formyl-CoA + H2O → Coenzyme A + Formate + H+  (cytosol)
   Genes: WP_047262180.1

4. BMNMSHS
   Mycothiol (reduced) + Bimane → 2 H+ + Bimane conjugated mycothiol (mtb)  (cytosol)

5. Cys-1D-myo-inositol 2-deoxy-D-glucopyranoside synthase
   ATP + L-Cysteine + 1D-myo-inositol 2-deoxy-D-glucopyranoside → AMP + 2 H+ + Diphosphate + Cys-1D-myo-inositol 2-deoxy-D-glucopyranoside  (cytosol)
   Genes: WP_047262068.1

6. MYCTR
   Nicotinamide adenine dinucleotide phosphate + 2 Mycothiol (reduced) ⇌ H+ + Nicotinamide adenine dinucleotide phosphate - reduced + Mycothiol (oxidized - dimer)  (cytosol)
   Genes: WP_047263530.1

7. MYCTR2
   Oxidized glutathione + 2 Mycothiol (reduced) ⇌ 2 Reduced glutathione + Mycothiol (oxidized - dimer)  (cytosol)
   Genes: WP_047263530.1

Genes: WP_047261832.1, WP_047262068.1, WP_047262180.1, WP_047263530.1